Isopentenyl diphosphate biosynthesis via DXP pathway in Microbacterium foliorum

Class: Isoprenoid biosynthesis. Proteins placed by automatic annotation (unreviewed entries).

Sub-pathway: isopentenyl diphosphate from 1-deoxy-D-xylulose 5-phosphate
Step 1 of 6: 1-deoxy-D-xylulose-5-phosphate reductoisomerase (EC 1.1.1.267). Genes: dxr (RN50_03100, A0A0F0KC51)
  2-C-methyl-D-erythritol 4-phosphate + NADP(+) = 1-deoxy-D-xylulose 5-phosphate + NADPH + H(+) [RHEA:13717]
Step 3 of 6: 4-(cytidine 5'-diphospho)-2-C-methyl-D-erythritol kinase (EC 2.7.1.148). Genes: ispE (RN50_01171, A0A0F0KQQ3)
  4-CDP-2-C-methyl-D-erythritol + ATP = 4-CDP-2-C-methyl-D-erythritol 2-phosphate + ADP + H(+) [RHEA:18437]
Step 4 of 6: 2-C-methyl-D-erythritol 2,4-cyclodiphosphate synthase (EC 4.6.1.12); 2-C-methyl-D-erythritol 4-phosphate cytidylyltransferase (EC 2.7.7.60). Genes: ispDF (RN50_01952, A0A0F0KJB2)
  4-CDP-2-C-methyl-D-erythritol 2-phosphate = 2-C-methyl-D-erythritol 2,4-cyclic diphosphate + CMP [RHEA:23864]
  2-C-methyl-D-erythritol 4-phosphate + CTP + H(+) = 4-CDP-2-C-methyl-D-erythritol + diphosphate [RHEA:13429]
Step 5 of 6: (E)-4-hydroxy-3-methylbut-2-enyl-diphosphate synthase (flavodoxin) (EC 1.17.7.3). Genes: ispG (RN50_03096, A0A0F0KCT7)
  (2E)-4-hydroxy-3-methylbut-2-enyl diphosphate + oxidized [flavodoxin] + H2O + 2 H(+) = 2-C-methyl-D-erythritol 2,4-cyclic diphosphate + reduced [flavodoxin] [RHEA:43604]
Step 6 of 6: 4-hydroxy-3-methylbut-2-enyl diphosphate reductase (EC 1.17.7.4). Genes: ispH (RN50_03356, A0A0F0KBG0)
  dimethylallyl diphosphate + 2 oxidized [2Fe-2S]-[ferredoxin] + H2O = (2E)-4-hydroxy-3-methylbut-2-enyl diphosphate + 2 reduced [2Fe-2S]-[ferredoxin] + 2 H(+) [RHEA:24825]
  isopentenyl diphosphate + 2 oxidized [2Fe-2S]-[ferredoxin] + H2O = (2E)-4-hydroxy-3-methylbut-2-enyl diphosphate + 2 reduced [2Fe-2S]-[ferredoxin] + 2 H(+) [RHEA:24488]
